Pathway: Citrate cycle (TCA cycle) - Limibacterium fermenti
KEGG pathway lfg00020
Organism: Limibacterium fermenti (Prokaryotes > Bacteria > Bacteroidota > Limibacterium)
Genes are placed on KEGG's reference pathway by orthology. The organism may not use every step.
Only part of this genome's gene assignments is listed here.
Class: Metabolism > Carbohydrate metabolism

Pyruvate oxidation, pyruvate => acetyl-CoA (module M00307, complete in this genome)
1. Pyruvate + Thiamin diphosphate => 2-(alpha-Hydroxyethyl)thiamine diphosphate. Reaction R00014.
2. 2-(alpha-Hydroxyethyl)thiamine diphosphate + Enzyme N6-(lipoyl)lysine => [Dihydrolipoyllysine-residue acetyltransferase] S-acetyldihydrolipoyllysine + Thiamin diphosphate. Reaction R03270.
3. [Dihydrolipoyllysine-residue acetyltransferase] S-acetyldihydrolipoyllysine <=> Acetyl-CoA + Enzyme N6-(dihydrolipoyl)lysine. Acetyl-CoA + Enzyme N6-(dihydrolipoyl)lysine <=> CoA + [Dihydrolipoyllysine-residue acetyltransferase] S-acetyldihydrolipoyllysine (R02569, EC 2.3.1.12). Catalysed by pyruvate dehydrogenase E2 component (dihydrolipoyllysine-residue acetyltransferase): ABNK31_08435.
* Alternative to steps 1-3: Pyruvate => Acetyl-CoA. Pyruvate + CoA + NAD+ <=> Acetyl-CoA + CO2 + NADH + H+ (R00209, EC 1.2.1.104). Catalysed by dihydrolipoyl dehydrogenase: lpdA (ABNK31_03840), lpdA (ABNK31_06075); pyruvate dehydrogenase E2 component (dihydrolipoyllysine-residue acetyltransferase): ABNK31_08435. Alternatively: 2 Reduced ferredoxin + Acetyl-CoA + CO2 + 2 H+ <=> 2 Oxidized ferredoxin + Pyruvate + CoA (R01196, EC 1.2.7.1). Catalysed by pyruvate-ferredoxin/flavodoxin oxidoreductase: nifJ (ABNK31_12835). Alternatively: Pyruvate + CoA + Oxidized flavodoxin <=> Acetyl-CoA + CO2 + Reduced flavodoxin (R10866, EC 1.2.8.1). Catalysed by pyruvate-ferredoxin/flavodoxin oxidoreductase: nifJ.
4. Enzyme N6-(dihydrolipoyl)lysine <=> Enzyme N6-(lipoyl)lysine. Enzyme N6-(dihydrolipoyl)lysine + NAD+ <=> Enzyme N6-(lipoyl)lysine + NADH + H+ (R07618, EC 1.8.1.4). Catalysed by dihydrolipoyl dehydrogenase: lpdA.

Citrate cycle, first carbon oxidation, oxaloacetate => 2-oxoglutarate (module M00010, complete in this genome)
1. Oxaloacetate + Acetyl-CoA <=> Citrate. Reaction R00351.
2. Citrate <=> Isocitrate. Citrate <=> cis-Aconitate + H2O (R01325, EC 4.2.1.3). Catalysed by aconitate hydratase A / 2-methylisocitrate dehydratase: ABNK31_16030. Then: Isocitrate <=> cis-Aconitate + H2O (R01900, EC 4.2.1.3). Catalysed by aconitate hydratase A / 2-methylisocitrate dehydratase: ABNK31_16030. Alternatively: Citrate <=> Isocitrate (R01324, EC 4.2.1.3). Catalysed by aconitate hydratase A / 2-methylisocitrate dehydratase: ABNK31_16030.
3. Isocitrate => 2-Oxoglutarate. Reaction R01899 then R00268 or R00267 or R00709.

Further reactions
* Fumarate <=> (S)-Malate. (S)-Malate <=> Fumarate + H2O (R01082, EC 4.2.1.2). Catalysed by fumarate hydratase, class II: fumC (ABNK31_17375).
* Oxaloacetate => Phosphoenolpyruvate. ATP + Oxaloacetate <=> ADP + Phosphoenolpyruvate + CO2 (R00341, EC 4.1.1.49). Catalysed by phosphoenolpyruvate carboxykinase (ATP): pckA (ABNK31_16555).

Modules complete in this genome
* Citrate cycle, first carbon oxidation, oxaloacetate => 2-oxoglutarate (M00010)
* Pyruvate oxidation, pyruvate => acetyl-CoA (M00307)
